Oxidative phosphorylation in Saccharomyces cerevisiae S288C
Subsystem of allMatrix (Yeast-Species-GEMs, otherchanges), a genome-scale metabolic model of Saccharomyces cerevisiae S288C. It holds 15 reactions and 76 genes.

1. ATP synthase, EC 3.6.3.14
   ADP [mitochondrion] + 3 H+ [cytoplasm] + phosphate [mitochondrion] → ATP [mitochondrion] + 2 H+ [mitochondrion] + H2O [mitochondrion]
   Genes: (ATP8 [Q0080] and ATP6 [Q0085] and OLI1 [Q0130] and ATP1 [YBL099W] and ATP3 [YBR039W] and ATP16 [YDL004W] and ATP5 [YDR298C] and TIM11 [YDR322C-A] and ATP17 [YDR377W] and ATP2 [YJR121W] and ATP7 [YKL016C] and ATP14 [YLR295C] and ATP18 [YML081C-A] and ATP4 [YPL078C] and ATP15 [YPL271W]) or (ATP8 [Q0080] and ATP6 [Q0085] and OLI1 [Q0130] and ATP1 [YBL099W] and ATP3 [YBR039W] and ATP16 [YDL004W] and ATP5 [YDR298C] and ATP17 [YDR377W] and ATP2 [YJR121W] and ATP7 [YKL016C] and ATP14 [YLR295C] and ATP18 [YML081C-A] and ATP4 [YPL078C] and ATP15 [YPL271W] and ATP20 [YPR020W]) or (ATP8 [Q0080] and ATP6 [Q0085] and OLI1 [Q0130] and ATP1 [YBL099W] and ATP3 [YBR039W] and ATP16 [YDL004W] and ATP5 [YDR298C] and TIM11 [YDR322C-A] and ATP17 [YDR377W] and ATP2 [YJR121W] and ATP7 [YKL016C] and ATP14 [YLR295C] and ATP18 [YML081C-A] and ATP4 [YPL078C] and ATP15 [YPL271W] and ATP12 [YJL180C] and ATP10 [YLR393W] and ATP11 [YNL315C] and ATP19 [YOL077W-A] and VMA9 [YCL005W-A])

2. ATPase, cytosolic, EC 3.6.1.5, 3.6.3.6
   ATP [cytoplasm] + H2O [cytoplasm] → ADP [cytoplasm] + H+ [extracellular] + phosphate [cytoplasm]
   Genes: (PMP1 [YCR024C-A] and PMP2 [YEL017C-A] and PMA2 [YPL036W]) or YND1 [YER005W]

3. Heme O synthase, EC 2.5.1.-
   farnesyl diphosphate + ferroheme b + H2O → diphosphate + heme o  (mitochondrion)
   Genes: COX10 [YPL172C]

4. inorganic diphosphatase, EC 3.6.1.1
   diphosphate + H2O → H+ + 2 phosphate  (cytoplasm)
   Genes: IPP1 [YBR011C]

5. inorganic diphosphatase, EC 3.6.1.1
   diphosphate + H2O → H+ + 2 phosphate  (mitochondrion)
   Genes: PPA2 [YMR267W]

6. succinate dehydrogenase (ubiquinone-6), EC 1.3.5.1
   succinate + ubiquinone-6 ⇌ fumarate + ubiquinol-6  (mitochondrion)
   Genes: SDH4 [YDR178W] and SDH1 [YKL148C] and SDH3 [YKL141W] and SDH2 [YLL041C]

7. V-ATPase, Golgi, EC 3.1.-.-, 3.6.3.14
   ATP [cytoplasm] + H+ [cytoplasm] + H2O [cytoplasm] → ADP [cytoplasm] + 2 H+ [Golgi] + phosphate [cytoplasm]
   Genes: VMA2 [YBR127C] and VMA1 [YDL185W] and VMA3 [YEL027W] and VMA8 [YEL051W] and VMA7 [YGR020C] and VMA16 [YHR026W] and VMA10 [YHR039C-A] and VMA5 [YKL080W] and VMA6 [YLR447C] and STV1 [YMR054W] and VMA4 [YOR332W] and VMA11 [YPL234C] and VMA13 [YPR036W]

8. V-ATPase, vacuole, EC 3.1.-.-, 3.6.3.14
   ATP [cytoplasm] + H+ [cytoplasm] + H2O [cytoplasm] → ADP [cytoplasm] + 2 H+ [vacuole] + phosphate [cytoplasm]
   Genes: VMA2 [YBR127C] and VMA1 [YDL185W] and VMA3 [YEL027W] and VMA8 [YEL051W] and VMA7 [YGR020C] and VMA16 [YHR026W] and VMA10 [YHR039C-A] and VMA5 [YKL080W] and VMA6 [YLR447C] and STV1 [YMR054W] and VMA4 [YOR332W] and VMA11 [YPL234C] and VMA13 [YPR036W]

9. acetyl-CoA ACP transacylase
   acetyl-CoA + ACP1 ⇌ acetyl-ACP + CoA  (mitochondrion)
   Genes: ACP1 [YKL192C]

10. B-ketoacyl-ACP synthase (acetoacetyl-ACP), EC 2.3.1.41
   acetyl-ACP + carboxyacetyl-ACP + H+ → CO2 + ACP1 + acetoacetyl-ACP  (mitochondrion)
   Genes: CEM1 [YER061C] and ACP1 [YKL192C]

11. malonyl-CoA-ACP transacylase, EC 2.3.1.39
   malonyl-CoA + ACP1 ⇌ carboxyacetyl-ACP + CoA  (mitochondrion)
   Genes: ACP1 [YKL192C] and MCT1 [YOR221C]

12. B-ketoacyl-ACP synthase (3-oxo-hexanoyl-ACP), EC 2.3.1.41
   carboxyacetyl-ACP + H+ + butanoyl-ACP → CO2 + ACP1 + 3-oxo-hexanoyl-ACP  (mitochondrion)
   Genes: CEM1 [YER061C] and ACP1 [YKL192C]

13. B-ketoacyl-ACP synthase (3-oxo-octanoyl-ACP), EC 2.3.1.41
   carboxyacetyl-ACP + H+ + hexanoyl-ACP → CO2 + ACP1 + 3-oxo-octanoyl-ACP  (mitochondrion)
   Genes: CEM1 [YER061C] and ACP1 [YKL192C]

14. ferrocytochrome-c:oxygen oxidoreductase, EC 1.9.3.1
   ferrocytochrome c [mitochondrion] + 1.266 H+ [mitochondrion] + 0.25 oxygen [mitochondrion] → ferricytochrome c [mitochondrion] + 0.633 H+ [cytoplasm] + 0.5 H2O [mitochondrion]
   Genes: (COX1 [Q0045] and COX2 [Q0250] and COX3 [Q0275] and COX9 [YDL067C] and CYC7 [YEL039C] and COX4 [YGL187C] and COX13 [YGL191W] and COX6 [YHR051W] and COX5A [YNL052W] and RIC1 [YLR039C] and COX8 [YLR395C] and COX7 [YMR256C]) or (COX1 [Q0045] and COX2 [Q0250] and COX3 [Q0275] and COX9 [YDL067C] and COX23 [YHR116W] and COX20 [YDR231C] and COX18 [YGR062C] and YCR087C-A and COX11 [YPL132W] and COX19 [YLL018C-A])

15. ubiquinol:ferricytochrome c reductase, EC 1.10.2.2
   2 ferricytochrome c [mitochondrion] + 1.266 H+ [mitochondrion] + ubiquinol-6 [mitochondrion] → 2 ferrocytochrome c [mitochondrion] + 2.532 H+ [cytoplasm] + ubiquinone-6 [mitochondrion]
   Genes: BI3 [Q0115] and COR1 [YBL045C] and QCR7 [YDR529C] and RIP1 [YEL024W] and CYC7 [YEL039C] and QCR6 [YFR033C] and QCR9 [YGR183C] and QCR10 [YHR001W-A] and QCR8 [YJL166W] and CYT1 [YOR065W] and QCR2 [YPR191W]